Siroheme biosynthesis in Oceanobacillus oncorhynchi

Class: Porphyrin-containing compound metabolism. Proteins placed by automatic annotation (unreviewed entries).

Sub-pathway: sirohydrochlorin from precorrin-2
Step 1 of 1: precorrin-2 dehydrogenase (EC 1.3.1.76). Genes: sirC_1 (BN997_01199, A0A0A1MNN9), sirC_2 (BN997_01268, A0A0A1MQY7)
  precorrin-2 + NAD(+) = sirohydrochlorin + NADH + 2 H(+) [RHEA:15613]
